One subsystem of Gut microbiome atlas model msp_1648, a genome-scale metabolic model of Peptoniphilus senegalensis (metagenomic species pangenome msp_1648): 11 reactions.
The model file names no subsystems; reactions are grouped by the subsystem or pathway that their identifiers have in BiGG, VMH, KEGG or MetaCyc, so a group may be only a fragment of its pathway.

1. L-Arogenate hydro-lyase (decarboxylating), EC 4.2.1.51, 4.2.1.91
   H+ + Pretyrosine → H2O + CO2 + L-Phenylalanine  (cytosol)

2. Phosphoenolpyruvate:D-erythrose-4-phosphate, EC 2.5.1.54, 4.1.2.15
   H2O + Phosphoenolpyruvate + D-Erythrose4-phosphate → Phosphate + H+ + DAHP  (cytosol)

3. 2-Dehydro-3-deoxy-D-arabino-heptonate 7-phosphate phosphate-lyase, EC 4.2.3.4, 4.6.1.3
   DAHP → Phosphate + H+ + 5-Dehydroquinate  (cytosol)

4. 3-Dehydroquinate hydro-lyase, EC 4.2.1.10
   5-Dehydroquinate → H2O + 3-Dehydroshikimate  (cytosol)

5. ATP:shikimate 3-phosphotransferase, EC 2.7.1.71
   ATP + Shikimate → ADP + 3-phosphoshikimate  (cytosol)

6. Phosphoenolpyruvate:3-phosphoshikimate, EC 2.5.1.19
   Phosphoenolpyruvate + 3-phosphoshikimate ⇌ Phosphate + H+ + 5-O--1-Carboxyvinyl-3-phosphoshikimate  (cytosol)

7. 5-O-(1-Carboxyvinyl)-3-phosphoshikimate phosphate-lyase, EC 4.2.3.5
   5-O--1-Carboxyvinyl-3-phosphoshikimate → Phosphate + H+ + Chorismate  (cytosol)

8. Chorismate pyruvate-lyase (amino-accepting), EC 4.1.3.27
   NH3 + Chorismate → H2O + Pyruvate + H+ + Anthranilate  (cytosol)

9. Chorismate pyruvate-lyase (amino-accepting), EC 4.1.3.27
   L-Glutamine + Chorismate → Pyruvate + L-Glutamate + H+ + Anthranilate  (cytosol)

10. Chorismate pyruvatemutase, EC 5.4.99.5
   Chorismate → Prephenate  (cytosol)

11. Prephenate hydro-lyase (decarboxylating), EC 4.2.1.51, 4.2.1.91
   H+ + Prephenate → H2O + CO2 + Phenylpyruvate  (cytosol)

Subsystem: Phenylalanine, tyrosine and tryptophan biosynthesis